Organism: Reticulibacter mediterranei. Proteins placed by automatic annotation (unreviewed entries).

Sub-pathway: 5-aminolevulinate from L-glutamyl-tRNA(Glu)
Step 1 of 2: glutamyl-tRNA reductase (EC 1.2.1.70). Genes: hemA (KSF_008770, A0A8J3IGJ8)
  (S)-4-amino-5-oxopentanoate + tRNA(Glu) + NADP(+) = L-glutamyl-tRNA(Glu) + NADPH + H(+) [RHEA:12344]
Step 2 of 2: glutamate-1-semialdehyde 2,1-aminomutase (EC 5.4.3.8). Genes: hemL (KSF_008730, A0A8J3IHH0)
  (S)-4-amino-5-oxopentanoate = 5-aminolevulinate [RHEA:14265]

Sub-pathway: coproporphyrinogen-III from 5-aminolevulinate
Step 1 of 4: porphobilinogen synthase (EC 4.2.1.24). Genes: KSF_008720 (A0A8J3I8I4)
  2 5-aminolevulinate = porphobilinogen + 2 H2O + H(+) [RHEA:24064]
Step 4 of 4: uroporphyrinogen decarboxylase (EC 4.1.1.37). Genes: hemE_1 (KSF_033910, A0A8J3IJ10), hemE_2 (KSF_052320, A0A8J3N1J5)
  uroporphyrinogen III + 4 H(+) = coproporphyrinogen III + 4 CO2 [RHEA:19865]

Sub-pathway: protoporphyrinogen-IX from coproporphyrinogen-III (AdoMet route)
Step 1 of 1: coproporphyrinogen dehydrogenase (EC 1.3.98.3). Genes: KSF_034350 (A0A8J3ILD2)
  coproporphyrinogen III + 2 S-adenosyl-L-methionine = protoporphyrinogen IX + 2 5'-deoxyadenosine + 2 L-methionine + 2 CO2 [RHEA:15425]

Pathway: protoporphyrin-IX biosynthesis (porphyrin-containing compound metabolism) in Reticulibacter mediterranei.
